Polypeptide chain elongation in Hydrogenophaga intermedia

Class: Protein biosynthesis. Proteins placed by automatic annotation (unreviewed entries).

Other members. Genes: efp (BN948_02315, A0A1L1PLS5)
